Propanoyl-CoA degradation in Mastacembelus armatus

Class: Metabolic intermediate metabolism. Proteins placed by automatic annotation (unreviewed entries).

Sub-pathway: succinyl-CoA from propanoyl-CoA
Step 1 of 3: propionyl-CoA carboxylase (EC 6.4.1.3). Genes: ENSMAMG00000009304.2 (A0A3Q3LX96)
  propanoyl-CoA + hydrogencarbonate + ATP = (S)-methylmalonyl-CoA + ADP + phosphate + H(+) [RHEA:23720]
  butanoyl-CoA + hydrogencarbonate + ATP = (2S)-ethylmalonyl-CoA + ADP + phosphate + H(+) [RHEA:59520]
